A KEGG organism pathway
Organism: Alkalicoccus halolimnae (Prokaryotes > Bacteria > Bacilli > Alkalicoccus)
Genes are placed on KEGG's reference pathway by orthology. The organism may not use every step.

## Reactions
- Propanoyl-CoA <=> Propenoyl-CoA. Electron-transferring flavoprotein + Propanoyl-CoA <=> Reduced electron-transferring flavoprotein + Propenoyl-CoA (R04432, EC 1.3.8.1). Catalysed by butyryl-CoA dehydrogenase: FTX54_015700.
- Propanoyl-CoA => (S)-Methylmalonyl-CoA. ATP + Propanoyl-CoA + HCO3- <=> ADP + Orthophosphate + (S)-Methylmalonyl-CoA (R01859, EC 6.4.1.3). Catalysed by propionyl-CoA carboxylase beta subunit: FTX54_007575.
- (R)-Methylmalonyl-CoA <=> Succinyl-CoA (R00833, EC 5.4.99.2). Catalysed by methylmalonyl-CoA mutase, N-terminal domain: FTX54_007565.
- Oxaloacetate + Propanoyl-CoA <=> 2-Methylcitrate. 2-Methylcitrate + CoA <=> Propanoyl-CoA + Oxaloacetate + H2O (R00931, EC 2.3.3.5). Catalysed by 2-methylcitrate synthase: citZ (FTX54_012755).
- (Z)-But-2-ene-1,2,3-tricarboxylate <=> (2S,3R)-3-Hydroxybutane-1,2,3-tricarboxylate. (2S,3R)-3-Hydroxybutane-1,2,3-tricarboxylate <=> (Z)-But-2-ene-1,2,3-tricarboxylate + H2O (R04425, EC 4.2.1.99). Catalysed by aconitate hydratase A / 2-methylisocitrate dehydratase: acnA (FTX54_008960), FTX54_010545.
- (2S,3R)-3-Hydroxybutane-1,2,3-tricarboxylate <=> Succinate. (2S,3R)-3-Hydroxybutane-1,2,3-tricarboxylate <=> Pyruvate + Succinate (R00409, EC 4.1.3.30). Catalysed by isocitrate/methylisocitrate lyase: aceA (FTX54_015825).
- Propanoyl-CoA <=> Propionyladenylate. Propionyladenylate + CoA <=> AMP + Propanoyl-CoA (R00926, EC 6.2.1.1). Catalysed by acetyl-CoA synthetase: FTX54_002345, acsA (FTX54_008350), FTX54_015770.
- Propionyladenylate <=> Propanoate. ATP + Propanoate <=> Diphosphate + Propionyladenylate (R01354, EC 6.2.1.1). Catalysed by acetyl-CoA synthetase: FTX54_002345, acsA, FTX54_015770.
- Propanoyl phosphate <=> Propanoyl-CoA. Propanoyl-CoA + Orthophosphate <=> Propanoyl phosphate + CoA (R00921, EC 2.3.1.8). Catalysed by phosphate acetyltransferase: pta (FTX54_015840).
- Thiamin diphosphate + 2-Oxobutanoate => 2-(alpha-Hydroxypropyl)thiamine diphosphate. 2-Oxobutanoate + Thiamin diphosphate <=> 2-(alpha-Hydroxypropyl)thiamine diphosphate + CO2 (R10996, EC 1.2.4.4). Catalysed by 2-oxoisovalerate dehydrogenase E1 component subunit alpha: FTX54_007495; 2-oxoisovalerate dehydrogenase E1 component subunit beta: FTX54_007500.
- 2-(alpha-Hydroxypropyl)thiamine diphosphate + Enzyme N6-(lipoyl)lysine <=> Enzyme N6-(S-propyldihydrolipoyl)lysine + Thiamin diphosphate (R10997, EC 1.2.4.4). Catalysed by 2-oxoisovalerate dehydrogenase E1 component subunit alpha: FTX54_007495; 2-oxoisovalerate dehydrogenase E1 component subunit beta: FTX54_007500.
- Enzyme N6-(S-propyldihydrolipoyl)lysine => Enzyme N6-(dihydrolipoyl)lysine + Propanoyl-CoA. Propanoyl-CoA + Enzyme N6-(dihydrolipoyl)lysine <=> CoA + Enzyme N6-(S-propyldihydrolipoyl)lysine (R10998, EC 2.3.1.168). Catalysed by 2-oxoisovalerate dehydrogenase E2 component (dihydrolipoyl transacylase): FTX54_007505.
- Enzyme N6-(dihydrolipoyl)lysine => Enzyme N6-(lipoyl)lysine. Enzyme N6-(dihydrolipoyl)lysine + NAD+ <=> Enzyme N6-(lipoyl)lysine + NADH + H+ (R07618, EC 1.8.1.4). Catalysed by dihydrolipoyl dehydrogenase: lpdA (FTX54_007490), lpdA (FTX54_009980).
- Propanoate <=> Propanoyl-CoA. Acetyl-CoA + Propanoate <=> Acetate + Propanoyl-CoA (R00928, EC 2.8.3.1). Catalysed by propionate CoA-transferase: FTX54_015535.
- Propanoate <=> Propanoyl phosphate. ATP + Propanoate <=> ADP + Propanoyl phosphate (R01353, EC 2.7.2.1). Catalysed by acetate kinase: FTX54_012850.
- Propenoyl-CoA => Propanoyl-CoA. Propanoyl-CoA + NADP+ <=> Propenoyl-CoA + NADPH + H+ (R00919, EC 1.3.1.-). Catalysed by acrylyl-CoA reductase (NADPH): FTX54_005695, FTX54_010710.
- beta-Alanine <=> 3-Oxopropanoate. beta-Alanine + 2-Oxoglutarate <=> 3-Oxopropanoate + L-Glutamate (R00908, EC 2.6.1.19). Catalysed by 4-aminobutyrate aminotransferase: FTX54_003705.
- Acetyl-CoA => Malonyl-CoA. ATP + Acetyl-CoA + HCO3- <=> ADP + Orthophosphate + Malonyl-CoA (R00742, EC 6.4.1.2). Catalysed by acetyl-CoA carboxylase, biotin carboxylase subunit: FTX54_006365, accC (FTX54_007400); acetyl-CoA carboxylase carboxyl transferase subunit alpha: accA (FTX54_012780); acetyl-CoA carboxylase carboxyl transferase subunit beta: accD (FTX54_012785); acetyl-CoA carboxylase biotin carboxyl carrier protein: FTX54_006370, accB (FTX54_007395).
- Succinate <=> Succinyl-CoA. ATP + Succinate + CoA <=> ADP + Orthophosphate + Succinyl-CoA (R00405, EC 6.2.1.5). Catalysed by succinyl-CoA synthetase alpha subunit: sucD (FTX54_009355); succinyl-CoA synthetase beta subunit: sucC (FTX54_009360).
- 2-Hydroxybutanoic acid <=> 2-Oxobutanoate. 2-Hydroxybutanoic acid + NAD+ <=> 2-Oxobutanoate + NADH + H+ (R01000, EC 1.1.1.27). Catalysed by L-lactate dehydrogenase: FTX54_007240.
- Glycerone phosphate => Methylglyoxal. Glycerone phosphate <=> Methylglyoxal + Orthophosphate (R01016, EC 4.2.3.3). Catalysed by methylglyoxal synthase: mgsA (FTX54_008115).
- (S)-Lactaldehyde <=> Methylglyoxal. (S)-Lactaldehyde + NADP+ <=> Methylglyoxal + NADPH + H+ (R02260, EC 1.1.1.283). Catalysed by methylglyoxal/glyoxal reductase: FTX54_015910.
- (S)-Lactate <=> Lactoyl-CoA. Lactoyl-CoA + Propanoate <=> (S)-Lactate + Propanoyl-CoA (R01449, EC 2.8.3.1). Catalysed by propionate CoA-transferase: FTX54_015535.

The pathway described above: Propanoate metabolism - Alkalicoccus halolimnae
KEGG pathway ahal00640
Class: Metabolism > Carbohydrate metabolism
